Transport, Inner Membrane in Cupriavidus pauculus KF709 (part 1 of 2)
Subsystem of EMBL GEMs Cupriavidus pauculus KF709, a genome-scale metabolic model of Cupriavidus pauculus KF709. It holds 187 reactions and 124 genes.
The model file names no subsystems; reactions are grouped by the subsystem or pathway that their identifiers have in BiGG, VMH, KEGG or MetaCyc, so a group may be only a fragment of its pathway.

reaction | equation | compartment | EC | gene rule | PMID
2AGPA120tipp: 2-Acyl-sn-glycero-3-phosphatidate (n-C12:0) transporter via facilitated diffusion (periplasm) | 2-dodecanoyl-sn-glycerol 3-phosphate [periplasm] => 2-dodecanoyl-sn-glycerol 3-phosphate [cytosol] | several | - | lplT | -
2AGPA140tipp: 2-Acyl-sn-glycero-3-phosphatidate (n-C14:0) transporter via facilitated diffusion (periplasm) | 2-tetradecanoyl-sn-glycerol 3-phosphate [periplasm] => 2-tetradecanoyl-sn-glycerol 3-phosphate [cytosol] | several | - | lplT | -
2AGPA141tipp: 2-Acyl-sn-glycero-3-phosphatidate (n-C14:1) transporter via facilitated diffusion (periplasm) | 2-tetradec-7-enoyl-sn-glycerol 3-phosphate [periplasm] => 2-tetradec-7-enoyl-sn-glycerol 3-phosphate [cytosol] | several | - | lplT | -
2AGPA160tipp: 2-Acyl-sn-glycero-3-phosphatidate (n-C16:0) transporter via facilitated diffusion (periplasm) | 2-hexadecanoyl-sn-glycerol 3-phosphate [periplasm] => 2-hexadecanoyl-sn-glycerol 3-phosphate [cytosol] | several | - | lplT | -
2AGPA161tipp: 2-Acyl-sn-glycero-3-phosphatidate (n-C16:1) transporter via facilitated diffusion (periplasm) | 2-hexadec-9-enoyl-sn-glycerol 3-phosphate [periplasm] => 2-hexadec-9-enoyl-sn-glycerol 3-phosphate [cytosol] | several | - | lplT | -
2AGPA180tipp: 2-Acyl-sn-glycero-3-phosphatidate (n-C18:0) transporter via facilitated diffusion (periplasm) | 2-octadecanoyl-sn-glycerol 3-phosphate [periplasm] => 2-octadecanoyl-sn-glycerol 3-phosphate [cytosol] | several | - | lplT | -
2AGPA181tipp: 2-Acyl-sn-glycero-3-phosphatidate (n-C18:1) transporter via facilitated diffusion (periplasm) | 2-octadec-11-enoyl-sn-glycerol 3-phosphate [periplasm] => 2-octadec-11-enoyl-sn-glycerol 3-phosphate [cytosol] | several | - | lplT | -
2AGPE120tipp: 2-Acyl-sn-glycero-3-phosphoethanolamine (n-C12:0) transporter via facilitated diffusion (periplasm) | 2-Acyl-sn-glycero-3-phosphoethanolamine (n-C12:0) [periplasm] => 2-Acyl-sn-glycero-3-phosphoethanolamine (n-C12:0) [cytosol] | several | - | lplT | -
2AGPE140tipp: 2-Acyl-sn-glycero-3-phosphoethanolamine (n-C14:0) transporter via facilitated diffusion (periplasm) | 2-Acyl-sn-glycero-3-phosphoethanolamine (n-C14:0) [periplasm] => 2-Acyl-sn-glycero-3-phosphoethanolamine (n-C14:0) [cytosol] | several | - | lplT | -
2AGPE141tipp: 2-Acyl-sn-glycero-3-phosphoethanolamine (n-C14:1) transporter via facilitated diffusion (periplasm) | 2-Acyl-sn-glycero-3-phosphoethanolamine (n-C14:1) [periplasm] => 2-Acyl-sn-glycero-3-phosphoethanolamine (n-C14:1) [cytosol] | several | - | lplT | -
2AGPE160tipp: 2-Acyl-sn-glycero-3-phosphoethanolamine (n-C16:0) transporter via facilitated diffusion (periplasm) | 2-Acyl-sn-glycero-3-phosphoethanolamine (n-C16:0) [periplasm] => 2-Acyl-sn-glycero-3-phosphoethanolamine (n-C16:0) [cytosol] | several | - | lplT | -
2AGPE161tipp: 2-Acyl-sn-glycero-3-phosphoethanolamine (n-C16:1) transporter via facilitated diffusion (periplasm) | 2-Acyl-sn-glycero-3-phosphoethanolamine (n-C16:1) [periplasm] => 2-Acyl-sn-glycero-3-phosphoethanolamine (n-C16:1) [cytosol] | several | - | lplT | -
2AGPE180tipp: 2-Acyl-sn-glycero-3-phosphoethanolamine (n-C18:0) transporter via facilitated diffusion (periplasm) | 2-Acyl-sn-glycero-3-phosphoethanolamine (n-C18:0) [periplasm] => 2-Acyl-sn-glycero-3-phosphoethanolamine (n-C18:0) [cytosol] | several | - | lplT | -
2AGPE181tipp: 2-Acyl-sn-glycero-3-phosphoethanolamine (n-C18:1) transporter via facilitated diffusion (periplasm) | 2-Acyl-sn-glycero-3-phosphoethanolamine (n-C18:1) [periplasm] => 2-Acyl-sn-glycero-3-phosphoethanolamine (n-C18:1) [cytosol] | several | - | lplT | -
2AGPG120tipp: 2-Acyl-sn-glycero-3-phosphoglycerol (n-C12:0) transporter via facilitated diffusion (periplasm) | 2-Acyl-sn-glycero-3-phosphoglycerol (n-C12:0) [periplasm] => 2-Acyl-sn-glycero-3-phosphoglycerol (n-C12:0) [cytosol] | several | - | lplT | -
2AGPG140tipp: 2-Acyl-sn-glycero-3-phosphoglycerol (n-C14:0) transporter via facilitated diffusion (periplasm) | 2-Acyl-sn-glycero-3-phosphoglycerol (n-C14:0) [periplasm] => 2-Acyl-sn-glycero-3-phosphoglycerol (n-C14:0) [cytosol] | several | - | lplT | -
2AGPG141tipp: 2-Acyl-sn-glycero-3-phosphoglycerol (n-C14:1) transporter via facilitated diffusion (periplasm) | 2-Acyl-sn-glycero-3-phosphoglycerol (n-C14:1) [periplasm] => 2-Acyl-sn-glycero-3-phosphoglycerol (n-C14:1) [cytosol] | several | - | lplT | -
2AGPG160tipp: 2-Acyl-sn-glycero-3-phosphoglycerol (n-C16:0) transporter via facilitated diffusion (periplasm) | 2-Acyl-sn-glycero-3-phosphoglycerol (n-C16:0) [periplasm] => 2-Acyl-sn-glycero-3-phosphoglycerol (n-C16:0) [cytosol] | several | - | lplT | -
2AGPG161tipp: 2-Acyl-sn-glycero-3-phosphoglycerol (n-C16:1) transporter via facilitated diffusion (periplasm) | 2-Acyl-sn-glycero-3-phosphoglycerol (n-C16:1) [periplasm] => 2-Acyl-sn-glycero-3-phosphoglycerol (n-C16:1) [cytosol] | several | - | lplT | -
2AGPG180tipp: 2-Acyl-sn-glycero-3-phosphoglycerol (n-C18:0) transporter via facilitated diffusion (periplasm) | 2-Acyl-sn-glycero-3-phosphoglycerol (n-C18:0) [periplasm] => 2-Acyl-sn-glycero-3-phosphoglycerol (n-C18:0) [cytosol] | several | - | lplT | -
2AGPG181tipp: 2-Acyl-sn-glycero-3-phosphoglycerol (n-C18:1) transporter via facilitated diffusion (periplasm) | 2-Acyl-sn-glycero-3-phosphoglycerol (n-C18:1) [periplasm] => 2-Acyl-sn-glycero-3-phosphoglycerol (n-C18:1) [cytosol] | several | - | lplT | -
2DHGLCNkt_tpp: 2DHGLCNkt tpp | H+ [periplasm] + 2-Dehydro-D-gluconate [periplasm] => H+ [cytosol] + 2-Dehydro-D-gluconate [cytosol] | several | - | - | -
3_4DHBZ1t_pp: 3,4DHBZ1t LPAREN pp RPAREN | H+ [periplasm] + 3,4-Dihydroxybenzoate [periplasm] <=> H+ [cytosol] + 3,4-Dihydroxybenzoate [cytosol] | several | - | WP_084003845.1 | -
3OXOADPt_pp: 3OXOADPt LPAREN pp RPAREN | H+ [periplasm] + 3-Oxoadipate [periplasm] <=> H+ [cytosol] + 3-Oxoadipate [cytosol] | several | - | K8O84_RS23490 | -
4HBALDt2pp: 4-hydroxybenzoaldehyde transport in via proton symport  (periplasm) | H+ [periplasm] + 4-Hydroxybenzaldehyde [periplasm] => H+ [cytosol] + 4-Hydroxybenzaldehyde [cytosol] | several | - | - | -
4HOXPACt2pp: 4 hydroxyphenylacetate transport in via proton symport periplasm | H+ [periplasm] + 4-Hydroxyphenylacetate [periplasm] => H+ [cytosol] + 4-Hydroxyphenylacetate [cytosol] | several | - | WP_061954649.1 or K8O84_RS12375 | -
ACACt2pp: Acetoacetate transport via proton symport  (periplasm) | Acetoacetate [periplasm] + H+ [periplasm] <=> Acetoacetate [cytosol] + H+ [cytosol] | several | - | WP_061955766.1 | -
ACSERtpp: O-Acetyl-L-serine export via facilitated transport | O-Acetyl-L-serine [cytosol] => O-Acetyl-L-serine [periplasm] | several | - | WP_061953523.1 or WP_061955338.1 | -
ACt2rpp: Acetate reversible transport via proton symport (periplasm) | Acetate [periplasm] + H+ [periplasm] <=> Acetate [cytosol] + H+ [cytosol] | several | - | K8O84_RS07420 or K8O84_RS01075 | -
ACt4pp: Na+/Acetate symport (periplasm) | Acetate [periplasm] + Sodium [periplasm] <=> Acetate [cytosol] + Sodium [cytosol] | several | - | WP_061954602.1 or K8O84_RS01075 | -
ADEt2rpp: Adenine transport via proton symport (reversible) (periplasm) | Adenine [periplasm] + H+ [periplasm] <=> Adenine [cytosol] + H+ [cytosol] | several | - | WP_061955645.1 | -
ADNt2pp: Adenosine transport in via proton symport (periplasm) | Adenosine [periplasm] + H+ [periplasm] <=> Adenosine [cytosol] + H+ [cytosol] | several | - | - | -
ALAALAabcpp: D-alanyl-D-alanine (DalaDala) transport via ABC system (periplasm) | ATP [cytosol] + H2O [cytosol] + D-Alanyl-D-alanine [periplasm] => ADP [cytosol] + D-Alanyl-D-alanine [cytosol] + H+ [cytosol] + Phosphate [cytosol] | several | - | (WP_061957525.1 and WP_061960004.1 and K8O84_RS05875 and K8O84_RS05880 and K8O84_RS05885) or (WP_061957525.1 and WP_061960004.1 and K8O84_RS05875 and K8O84_RS05885 and WP_084003979.1) or (WP_061960003.1 and WP_061960004.1 and K8O84_RS05875 and K8O84_RS05880 and K8O84_RS05885) | -
ASO3t4pp: Arsenite transporter via sodium antiport (periplasm) | Arsenite [cytosol] + Sodium [periplasm] => Sodium [cytosol] + Arsenite [periplasm] | several | - | WP_061958740.1 | -
ASPabcpp: L-aspartate transport via ABC system (periplasm) | ATP [cytosol] + H2O [cytosol] + L-Aspartate [periplasm] => ADP [cytosol] + L-Aspartate [cytosol] + H+ [cytosol] + Phosphate [cytosol] | several | 3.6.3.21 | (K8O84_RS11215 and K8O84_RS11220 and gltK and K8O84_RS11230) or (K8O84_RS11215 and K8O84_RS11220 and gltK and WP_061957962.1) | -
ASPt2_2pp: Aspartate transport via proton symport (2 H) (periplasm) | L-Aspartate [periplasm] + 2 H+ [periplasm] => L-Aspartate [cytosol] + 2 H+ [cytosol] | several | - | K8O84_RS07420 | -
ASPt2pp: L-aspartate transport in via proton symport (periplasm) | L-Aspartate [periplasm] + H+ [periplasm] => L-Aspartate [cytosol] + H+ [cytosol] | several | - | K8O84_RS12220 | -
BUTSO3abcpp: Butanesulfonate transport via ABC system (periplasm) | ATP [cytosol] + H2O [cytosol] + Butanesulfonate [periplasm] => ADP [cytosol] + Butanesulfonate [cytosol] + H+ [cytosol] + Phosphate [cytosol] | several | - | (WP_061958243.1 and WP_061958260.1 and WP_061958698.1) or (K8O84_RS27730 and K8O84_RS27735 and WP_061959288.1) | -
BUTt2rpp: Butyrate transport via proton symport, reversible (periplasm) | Butyrate (n-C4:0) [periplasm] + H+ [periplasm] <=> Butyrate (n-C4:0) [cytosol] + H+ [cytosol] | several | - | WP_061955766.1 or K8O84_RS01075 | -
BUTt4pp: Butyrate transport via sodium symport (periplasm) | Butyrate (n-C4:0) [periplasm] + Sodium [periplasm] => Butyrate (n-C4:0) [cytosol] + Sodium [cytosol] | several | - | K8O84_RS01075 | -
BZALt2pp: Benzaldehyde transport in via proton symport (periplasm) | H+ [periplasm] + Benzaldehyde [periplasm] => H+ [cytosol] + Benzaldehyde [cytosol] | several | - | - | -
BZt1pp: Benzoate transport in via proton symport (periplasm) | H+ [periplasm] + Benzoate [periplasm] => H+ [cytosol] + Benzoate [cytosol] | several | - | K8O84_RS07420 or WP_061960126.1 | -
CA2abc1pp: Calcium transport via ABC system (periplasm) | ATP [cytosol] + Calcium [cytosol] + H2O [cytosol] => ADP [cytosol] + H+ [cytosol] + Phosphate [cytosol] + Calcium [periplasm] | several | 3.6.3.8 | - | -
CGLYabcpp: L-Cysteinylglycine (Cys-Gly) transport via ABC system (periplasm) | ATP [cytosol] + H2O [cytosol] + Cys-Gly [periplasm] => ADP [cytosol] + Cys-Gly [cytosol] + H+ [cytosol] + Phosphate [cytosol] | several | - | (WP_061957525.1 and WP_061960004.1 and K8O84_RS05875 and K8O84_RS05880 and K8O84_RS05885) or (WP_061957525.1 and WP_061960004.1 and K8O84_RS05875 and K8O84_RS05885 and WP_084003979.1) or (WP_061960003.1 and WP_061960004.1 and K8O84_RS05875 and K8O84_RS05880 and K8O84_RS05885) | -
CHLabcpp: Choline transport via ABC system (periplasm) | ATP [cytosol] + H2O [cytosol] + Choline [periplasm] => ADP [cytosol] + Choline [cytosol] + H+ [cytosol] + Phosphate [cytosol] | several | - | (WP_061959881.1 and K8O84_RS13065 and K8O84_RS13060) or (WP_061959881.1 and K8O84_RS13060 and WP_061959884.1) | -
CITt_kt: CITt kt | Citrate [periplasm] + H+ [periplasm] => Citrate [cytosol] + H+ [cytosol] | several | - | K8O84_RS07245 | -
CO2tpp: CO2 transporter via diffusion (periplasm) | CO2 [periplasm] <=> CO2 [cytosol] | several | - | none (spontaneous) | -
CRNabcpp: L-carnitine transport via ABC system (periplasm) | ATP [cytosol] + H2O [cytosol] + L-Carnitine [periplasm] => ADP [cytosol] + L-Carnitine [cytosol] + H+ [cytosol] + Phosphate [cytosol] | several | - | (WP_061959881.1 and K8O84_RS13065 and K8O84_RS13060) or (WP_061959881.1 and K8O84_RS13060 and WP_061959884.1) | -
CRNt2rpp: L-carnitine outward transport (H+ antiport) | L-Carnitine [periplasm] + H+ [periplasm] <=> L-Carnitine [cytosol] + H+ [cytosol] | several | - | K8O84_RS11560 or WP_061957106.1 or K8O84_RS25650 | -
CRNDt2rpp: D-carnitine outward transport (H+ antiport) | D-Carnitine [periplasm] + H+ [periplasm] <=> D-Carnitine [cytosol] + H+ [cytosol] | several | - | K8O84_RS11560 or WP_061957106.1 or K8O84_RS25650 | -
CRO4abcpp: Chromate transport via ABC system (periplasm) | ATP [cytosol] + H2O [cytosol] + Chromate [periplasm] => ADP [cytosol] + H+ [cytosol] + Phosphate [cytosol] + Chromate [cytosol] | several | - | K8O84_RS17780 and WP_061958246.1 and cysW and K8O84_RS17735 | -
CTBTabcpp: Crotonobetaine transport via ABC system (periplasm) | ATP [cytosol] + H2O [cytosol] + Crotonobetaine [periplasm] => ADP [cytosol] + Crotonobetaine [cytosol] + H+ [cytosol] + Phosphate [cytosol] | several | - | - | -
CTBTt2rpp: Cronobetaine outward transport (H+ antiport) | Crotonobetaine [periplasm] + H+ [periplasm] <=> Crotonobetaine [cytosol] + H+ [cytosol] | several | - | K8O84_RS11560 or WP_061957106.1 or K8O84_RS25650 | -
DALAt2pp: D-alanine transport in via proton symport (periplasm) | D-Alanine [periplasm] + H+ [periplasm] => D-Alanine [cytosol] + H+ [cytosol] | several | - | - | -
DDGLCNt2rpp: 2-dehydro-3-deoxy-D-gluconate transport via proton symport, reversible (periplasm) | 2-Dehydro-3-deoxy-D-gluconate [periplasm] + H+ [periplasm] <=> 2-Dehydro-3-deoxy-D-gluconate [cytosol] + H+ [cytosol] | several | - | WP_061958943.1 | -
D_LACt2pp: D-lactate transport via proton symport (periplasm) | H+ [periplasm] + D-Lactate [periplasm] <=> H+ [cytosol] + D-Lactate [cytosol] | several | - | WP_061957623.1 or K8O84_RS00480 | -
ETHSO3abcpp: Ethanesulfonate transport via ABC system (periplasm) | ATP [cytosol] + H2O [cytosol] + Ethanesulfonate [periplasm] => ADP [cytosol] + Ethanesulfonate [cytosol] + H+ [cytosol] + Phosphate [cytosol] | several | - | (WP_061954717.1 and WP_061959288.1 and WP_061959543.1) or (WP_061958241.1 and WP_061958243.1 and WP_061958260.1) or (WP_061958243.1 and WP_061958260.1 and WP_061958698.1) or (K8O84_RS27730 and K8O84_RS27735 and WP_061959288.1) | -
ETOHtrpp: Ethanol reversible transport via diffusion (periplasm) | Ethanol [periplasm] <=> Ethanol [cytosol] | several | - | none (spontaneous) | -
FACOAL40It2pp: Fatty-acid--CoA ligase (isobutanoate transport via vectoral Co-A coupling) | ATP [cytosol] + Coenzyme A [cytosol] + H+ [periplasm] + Isobutyrate [periplasm] => AMP [cytosol] + H+ [cytosol] + Diphosphate [cytosol] + Isobutyryl-CoA [cytosol] | several | - | - | -
FE3Gabcpp: Iron (III) transport via ABC system (GTP) (periplasm) | GTP [cytosol] + H2O [cytosol] + Fe3+ [periplasm] => Fe3+ [cytosol] + GDP [cytosol] + H+ [cytosol] + Phosphate [cytosol] | several | - | ychF | -
FEENTER2tpp: Enterochelin transport2 via ABC system periplasm | ATP [cytosol] + Enterochelin [cytosol] + H2O [cytosol] => ADP [cytosol] + H+ [cytosol] + Phosphate [cytosol] + Enterochelin [periplasm] | several | - | WP_084004217.1 | -
FEENTERtpp: Enterochelin transport (secretion) | Enterochelin [cytosol] + H+ [periplasm] => H+ [cytosol] + Enterochelin [periplasm] | several | - | WP_061955627.1 | -
FUMt2_2pp: Fumarate transport via proton symport (2 H) (periplasm) | Fumarate [periplasm] + 2 H+ [periplasm] => Fumarate [cytosol] + 2 H+ [cytosol] | several | - | K8O84_RS07420 | -
G3PCabcpp: Sn-glycerol-3-phosphocholine transport via ABC system (periplasm) | ATP [cytosol] + H2O [cytosol] + Sn-Glycero-3-phosphocholine [periplasm] => ADP [cytosol] + Sn-Glycero-3-phosphocholine [cytosol] + H+ [cytosol] + Phosphate [cytosol] | several | - | (WP_061953039.1 and ugpB and ugpA and WP_061958057.1) or (ugpB and ugpA and WP_061958057.1 and K8O84_RS00135) | -
G3PEabcpp: Sn-glycerol-3-phosphoethanolamine transport via ABC system (periplasm) | ATP [cytosol] + H2O [cytosol] + Sn-Glycero-3-phosphoethanolamine [periplasm] => ADP [cytosol] + Sn-Glycero-3-phosphoethanolamine [cytosol] + H+ [cytosol] + Phosphate [cytosol] | several | - | (WP_061953039.1 and ugpB and ugpA and WP_061958057.1) or (ugpB and ugpA and WP_061958057.1 and K8O84_RS00135) | -
G3PGabcpp: Sn-glycerol-3-phosphoglycerol transport via ABC system (periplasm) | ATP [cytosol] + H2O [cytosol] + Glycerophosphoglycerol [periplasm] => ADP [cytosol] + Glycerophosphoglycerol [cytosol] + H+ [cytosol] + Phosphate [cytosol] | several | - | (WP_061953039.1 and ugpB and ugpA and WP_061958057.1) or (ugpB and ugpA and WP_061958057.1 and K8O84_RS00135) | -
G3PIabcpp: Sn-glycerol-3-phosphoethanolamine transport via ABC system (periplasm) | ATP [cytosol] + H2O [cytosol] + Sn-Glycero-3-phospho-1-inositol [periplasm] => ADP [cytosol] + Sn-Glycero-3-phospho-1-inositol [cytosol] + H+ [cytosol] + Phosphate [cytosol] | several | - | (WP_061953039.1 and ugpB and ugpA and WP_061958057.1) or (ugpB and ugpA and WP_061958057.1 and K8O84_RS00135) | -
G3PSabcpp: Sn-glycerol-3-phosphoserine transport via ABC system (periplasm) | ATP [cytosol] + H2O [cytosol] + Glycerophosphoserine [periplasm] => ADP [cytosol] + Glycerophosphoserine [cytosol] + H+ [cytosol] + Phosphate [cytosol] | several | - | (WP_061953039.1 and ugpB and ugpA and WP_061958057.1) or (ugpB and ugpA and WP_061958057.1 and K8O84_RS00135) | -
GALCTt2rpp: D-galactarte transport via proton symport, reversible (periplasm) | D-Galactarate [periplasm] + H+ [periplasm] <=> D-Galactarate [cytosol] + H+ [cytosol] | several | - | WP_061956678.1 | -
GALt2pp: D-galactose transport in via proton symport (periplasm) | D-Galactose [periplasm] + H+ [periplasm] => D-Galactose [cytosol] + H+ [cytosol] | several | - | WP_061954639.1 | -
GALURt2rpp: D-galacturonate transport via proton symport, reversible (periplasm) | D-Galacturonate [periplasm] + H+ [periplasm] <=> D-Galacturonate [cytosol] + H+ [cytosol] | several | - | WP_084003914.1 | -
GLCNt2rpp: D-gluconate transport via proton symport, reversible (periplasm) | D-Gluconate [periplasm] + H+ [periplasm] <=> D-Gluconate [cytosol] + H+ [cytosol] | several | - | WP_061956146.1 or K8O84_RS19345 | -
GLCRt2rpp: D-glucarate transport via proton symport, reversible (periplasm) | D-Glucarate [periplasm] + H+ [periplasm] <=> D-Glucarate [cytosol] + H+ [cytosol] | several | - | WP_061956678.1 | -
GLCt2pp: D-glucose transport in via proton symport (periplasm) | D-Glucose [periplasm] + H+ [periplasm] => D-Glucose [cytosol] + H+ [cytosol] | several | - | WP_061954639.1 | -
GLCURt2rpp: D-glucuronate transport via proton symport, reversible (periplasm) | D-Glucuronate [periplasm] + H+ [periplasm] <=> D-Glucuronate [cytosol] + H+ [cytosol] | several | - | WP_061958943.1 or WP_084003914.1 | -
GLNabcpp: L-glutamine transport via ABC system (periplasm) | ATP [cytosol] + H2O [cytosol] + L-Glutamine [periplasm] => ADP [cytosol] + L-Glutamine [cytosol] + H+ [cytosol] + Phosphate [cytosol] | several | 3.6.3.21 | WP_061957960.1 and WP_061957962.1 | -
GLUabcpp: L-glutamate transport via ABC system (periplasm) | ATP [cytosol] + H2O [cytosol] + L-Glutamate [periplasm] => ADP [cytosol] + L-Glutamate [cytosol] + H+ [cytosol] + Phosphate [cytosol] | several | 3.6.3.21 | (K8O84_RS11215 and K8O84_RS11220 and gltK and K8O84_RS11230) or (K8O84_RS11215 and K8O84_RS11220 and gltK and WP_061957962.1) | -
GLUt2rpp: L-glutamate transport via proton symport, reversible (periplasm) | L-Glutamate [periplasm] + H+ [periplasm] <=> L-Glutamate [cytosol] + H+ [cytosol] | several | - | K8O84_RS12220 or (K8O84_RS04305 and K8O84_RS04310 and WP_061959547.1) | -
GLUt4pp: Na+/glutamate symport (periplasm) | L-Glutamate [periplasm] + Sodium [periplasm] => L-Glutamate [cytosol] + Sodium [cytosol] | several | - | gltS | -
GLYBabcpp: Glycine betaine transport via ABC system (periplasm) | ATP [cytosol] + H2O [cytosol] + Glycine betaine [periplasm] => ADP [cytosol] + Glycine betaine [cytosol] + H+ [cytosol] + Phosphate [cytosol] | several | - | (WP_061959881.1 and K8O84_RS13065 and K8O84_RS13060) or (WP_061959881.1 and K8O84_RS13060 and WP_061959884.1) | -
GLYBt2pp: Glycine betaine transport via proton symport (periplasm) | Glycine betaine [periplasm] + H+ [periplasm] => Glycine betaine [cytosol] + H+ [cytosol] | several | - | K8O84_RS11560 or WP_061957106.1 | -
GLYC2Pabcpp: Sn-Glycerol 2-phosphate transport via ABC system (periplasm) | ATP [cytosol] + H2O [cytosol] + Glycerol 2-phosphate [periplasm] => ADP [cytosol] + Glycerol 2-phosphate [cytosol] + H+ [cytosol] + Phosphate [cytosol] | several | - | (WP_061953039.1 and ugpB and ugpA and WP_061958057.1) or (ugpB and ugpA and WP_061958057.1 and K8O84_RS00135) | -
GLYC3Pabcpp: Sn-Glycerol 3-phosphate transport via ABC system (periplasm) | ATP [cytosol] + H2O [cytosol] + Glycerol 3-phosphate [periplasm] => ADP [cytosol] + Glycerol 3-phosphate [cytosol] + H+ [cytosol] + Phosphate [cytosol] | several | 3.6.3.20 | (WP_061953039.1 and ugpB and ugpA and WP_061958057.1) or (ugpB and ugpA and WP_061958057.1 and K8O84_RS00135) | -
GLYC3Pt6pp: Glycerol-3-phosphate : phosphate antiporter (periplasm) | Phosphate [cytosol] + Glycerol 3-phosphate [periplasm] => Glycerol 3-phosphate [cytosol] + Phosphate [periplasm] | several | - | K8O84_RS24725 | -
GLYCAt2rpp: D-glycerate transport via proton symport, reversible (periplasm) | (R)-Glycerate [periplasm] + H+ [periplasm] <=> (R)-Glycerate [cytosol] + H+ [cytosol] | several | - | WP_061956678.1 | -
GLYCLTt2rpp: Glycolate transport via proton symport, reversible (periplasm) | Glycolate [periplasm] + H+ [periplasm] <=> Glycolate [cytosol] + H+ [cytosol] | several | - | WP_061957623.1 or K8O84_RS00480 | -
GLYCLTt4pp: Glycolate transport via sodium symport (periplasm) | Glycolate [periplasm] + Sodium [periplasm] => Glycolate [cytosol] + Sodium [cytosol] | several | - | WP_061954602.1 | -
GUAtpp: Guanine transport via diffusion (periplasm) | Guanine [periplasm] <=> Guanine [cytosol] | several | - | - | -
H2Otpp: H2O transport via diffusion (periplasm) | H2O [periplasm] <=> H2O [cytosol] | several | - | WP_061958579.1 (can also be spontaneous) | -
HEXt2rpp: Hexanoate transport via proton symport, reversible (periplasm) | H+ [periplasm] + Hexanoate (n-C6:0) [periplasm] <=> H+ [cytosol] + Hexanoate (n-C6:0) [cytosol] | several | - | WP_061955766.1 | -
HISabcpp: L-histidine transport via ABC system (periplasm) | ATP [cytosol] + H2O [cytosol] + L-Histidine [periplasm] => ADP [cytosol] + H+ [cytosol] + L-Histidine [cytosol] + Phosphate [cytosol] | several | 3.6.3.21 | WP_061957960.1 and WP_061957962.1 | -
HISt2rpp: L-histidine reversible transport via proton symport (periplasm) | H+ [periplasm] + L-Histidine [periplasm] <=> H+ [cytosol] + L-Histidine [cytosol] | several | - | WP_061957084.1 | -
HPPPNt2rpp: 3-(3-hydroxyphenyl)propionate transport via proton symport, reversible (periplasm) | 3-(3-hydroxy-phenyl)propionate [periplasm] + H+ [periplasm] <=> 3-(3-hydroxy-phenyl)propionate [cytosol] + H+ [cytosol] | several | - | WP_084004176.1 | -
ICITt_kt: ICITt kt | H+ [periplasm] + Isocitrate [periplasm] <=> H+ [cytosol] + Isocitrate [cytosol] | several | - | K8O84_RS07245 | -
ILEabcpp: L-isoleucine transport via ABC system (periplasm) | ATP [cytosol] + H2O [cytosol] + L-Isoleucine [periplasm] => ADP [cytosol] + H+ [cytosol] + L-Isoleucine [cytosol] + Phosphate [cytosol] | several | - | (K8O84_RS04730 and K8O84_RS07725 and WP_061957152.1 and K8O84_RS25800 and K8O84_RS19525) or (K8O84_RS04745 and K8O84_RS01995 and WP_061959448.1 and WP_061959449.1 and livH) or (K8O84_RS01995 and WP_061959448.1 and WP_061959449.1 and livH and WP_061959451.1) | -
INDOLEt2pp: Indole transport via proton symport, irreversible (periplasm) | H+ [cytosol] + Indole [cytosol] => H+ [periplasm] + Indole [periplasm] | several | - | WP_043514696.1 or WP_084004000.1 or (K8O84_RS25570 and WP_084004000.1) or (WP_061952584.1 and K8O84_RS25570 and WP_084004000.1) or (WP_061952584.1 and WP_061957438.1 and WP_084004000.1) | -
ISETACabcpp: Isethionate transport via ABC system (periplasm) | ATP [cytosol] + H2O [cytosol] + Isethionic acid [periplasm] => ADP [cytosol] + H+ [cytosol] + Isethionic acid [cytosol] + Phosphate [cytosol] | several | - | (WP_061954717.1 and WP_061959288.1 and WP_061959543.1) or (WP_061958241.1 and WP_061958243.1 and WP_061958260.1) or (WP_061958243.1 and WP_061958260.1 and WP_061958698.1) or (K8O84_RS27730 and K8O84_RS27735 and WP_061959288.1) | -
K2L4Aabcpp: KDO(2)-lipid IV A transport via ABC system (periplasm) | ATP [cytosol] + H2O [cytosol] + KDO(2)-lipid IV(A) [cytosol] => ADP [cytosol] + H+ [cytosol] + Phosphate [cytosol] + KDO(2)-lipid IV(A) [periplasm] | several | - | WP_061957568.1 or WP_061958780.1 | -
LCTSt3ipp: Lactose transport via proton aniport (periplasm) | Lactose [cytosol] + H+ [periplasm] => H+ [cytosol] + Lactose [periplasm] | several | - | K8O84_RS20335 or WP_061958406.1 | -